Pathway: Aminoacyl-tRNA biosynthesis - Luteibacter pinisoli
KEGG pathway lpy00970
Organism: Luteibacter pinisoli (Prokaryotes > Bacteria > other Gammaproteobacteria > Luteibacter)
Projected from a reference pathway through KEGG orthologs, so not all of it need apply to this organism.
Class: Genetic Information Processing > Translation

Reactions:
* L-Tyrosine => L-Tyrosyl-tRNA(Tyr). ATP + L-Tyrosine + tRNA(Tyr) <=> AMP + Diphosphate + L-Tyrosyl-tRNA(Tyr) (R02918, EC 6.1.1.1). Catalysed by tyrosyl-tRNA synthetase: FIV34_19700.
* L-Alanine => L-Alanyl-tRNA. ATP + L-Alanine + tRNA(Ala) <=> AMP + Diphosphate + L-Alanyl-tRNA (R03038, EC 6.1.1.7). Catalysed by alanyl-tRNA synthetase: alaS (FIV34_06840).
* L-Arginine => L-Arginyl-tRNA(Arg). ATP + L-Arginine + tRNA(Arg) <=> AMP + Diphosphate + L-Arginyl-tRNA(Arg) (R03646, EC 6.1.1.19). Catalysed by arginyl-tRNA synthetase: argS (FIV34_09285), FIV34_19760.
* L-Asparagine => L-Asparaginyl-tRNA(Asn). ATP + L-Asparagine + tRNA(Asn) <=> AMP + Diphosphate + L-Asparaginyl-tRNA(Asn) (R03648, EC 6.1.1.22). Catalysed by asparaginyl-tRNA synthetase: asnS (FIV34_14485).
* L-Cysteine => L-Cysteinyl-tRNA(Cys). ATP + L-Cysteine + tRNA(Cys) <=> AMP + Diphosphate + L-Cysteinyl-tRNA(Cys) (R03650, EC 6.1.1.16). Catalysed by cysteinyl-tRNA synthetase: FIV34_14325.
* L-Glutamine => Glutaminyl-tRNA. ATP + L-Glutamine + tRNA(Gln) <=> AMP + Diphosphate + Glutaminyl-tRNA (R03652, EC 6.1.1.18). Catalysed by glutaminyl-tRNA synthetase: FIV34_16940.
* Glycine => Glycyl-tRNA(Gly). ATP + Glycine + tRNA(Gly) <=> AMP + Diphosphate + Glycyl-tRNA(Gly) (R03654, EC 6.1.1.14). Catalysed by glycyl-tRNA synthetase alpha chain: glyQ (FIV34_19650); glycyl-tRNA synthetase beta chain: FIV34_19645.
* L-Histidine => L-Histidyl-tRNA(His). ATP + L-Histidine + tRNA(His) <=> AMP + Diphosphate + L-Histidyl-tRNA(His) (R03655, EC 6.1.1.21). Catalysed by histidyl-tRNA synthetase: FIV34_06860.
* L-Isoleucine => L-Isoleucyl-tRNA(Ile). ATP + L-Isoleucine + tRNA(Ile) <=> AMP + Diphosphate + L-Isoleucyl-tRNA(Ile) (R03656, EC 6.1.1.5). Catalysed by isoleucyl-tRNA synthetase: ileS (FIV34_15095).
* L-Leucine => L-Leucyl-tRNA. ATP + L-Leucine + tRNA(Leu) <=> AMP + Diphosphate + L-Leucyl-tRNA (R03657, EC 6.1.1.4). Catalysed by leucyl-tRNA synthetase: FIV34_05615.
* L-Lysine => L-Lysyl-tRNA. ATP + L-Lysine + tRNA(Lys) <=> AMP + Diphosphate + L-Lysyl-tRNA (R03658, EC 6.1.1.6). Catalysed by lysyl-tRNA synthetase, class II: lysS (FIV34_07960).
* L-Methionine => L-Methionyl-tRNA. ATP + L-Methionine + tRNA(Met) <=> AMP + Diphosphate + L-Methionyl-tRNA (R03659, EC 6.1.1.10). Catalysed by methionyl-tRNA synthetase: metG (FIV34_07660).
* L-Methionyl-tRNA + 10-Formyltetrahydrofolate <=> Tetrahydrofolate + N-Formylmethionyl-tRNA (R03940, EC 2.1.2.9). Catalysed by methionyl-tRNA formyltransferase: FIV34_01395.
* L-Phenylalanine => L-Phenylalanyl-tRNA(Phe). ATP + L-Phenylalanine + tRNA(Phe) <=> AMP + Diphosphate + L-Phenylalanyl-tRNA(Phe) (R03660, EC 6.1.1.20). Catalysed by phenylalanyl-tRNA synthetase alpha chain: pheS (FIV34_06405); phenylalanyl-tRNA synthetase beta chain: FIV34_06410.
* L-Proline => L-Prolyl-tRNA(Pro). ATP + L-Proline + tRNA(Pro) <=> AMP + Diphosphate + L-Prolyl-tRNA(Pro) (R03661, EC 6.1.1.15). Catalysed by prolyl-tRNA synthetase: FIV34_15350.
* L-Serine => L-Seryl-tRNA(Ser). ATP + L-Serine + tRNA(Ser) <=> AMP + Diphosphate + L-Seryl-tRNA(Ser) (R03662, EC 6.1.1.11). Catalysed by seryl-tRNA synthetase: serS (FIV34_12220).
* L-Threonine => L-Threonyl-tRNA(Thr). ATP + L-Threonine + tRNA(Thr) <=> AMP + Diphosphate + L-Threonyl-tRNA(Thr) (R03663, EC 6.1.1.3). Catalysed by threonyl-tRNA synthetase: thrS (FIV34_06385).
* L-Tryptophan => L-Tryptophanyl-tRNA(Trp). ATP + L-Tryptophan + tRNA(Trp) <=> AMP + Diphosphate + L-Tryptophanyl-tRNA(Trp) (R03664, EC 6.1.1.2). Catalysed by tryptophanyl-tRNA synthetase: FIV34_04175.
* L-Valine => L-Valyl-tRNA(Val). ATP + L-Valine + tRNA(Val) <=> AMP + Diphosphate + L-Valyl-tRNA(Val) (R03665, EC 6.1.1.9). Catalysed by valyl-tRNA synthetase: FIV34_16155.
* L-Aspartate => L-Aspartyl-tRNA(Asp). tRNA(Asp) + L-Aspartate + ATP <=> L-Aspartyl-tRNA(Asp) + Diphosphate + AMP (R05577, EC 6.1.1.12). Catalysed by aspartyl-tRNA synthetase: aspS (FIV34_17065).
* L-Glutamate => L-Glutamyl-tRNA(Glu). tRNA(Glu) + L-Glutamate + ATP <=> L-Glutamyl-tRNA(Glu) + Diphosphate + AMP (R05578, EC 6.1.1.17). Catalysed by glutamyl-tRNA synthetase: gltX (FIV34_07870).
* L-Serine => L-Seryl-tRNA(Sec). ATP + L-Serine + tRNA(Sec) <=> AMP + Diphosphate + L-Seryl-tRNA(Sec) (R08218, EC 6.1.1.11). Catalysed by seryl-tRNA synthetase: serS.
* L-Seryl-tRNA(Sec) => L-Selenocysteinyl-tRNA(Sec). L-Seryl-tRNA(Sec) + Selenophosphoric acid <=> L-Selenocysteinyl-tRNA(Sec) + Orthophosphate (R08219, EC 2.9.1.1). Catalysed by L-seryl-tRNA(Ser) seleniumtransferase: FIV34_10805.

Other genes on the map:
* FIV34_08415: tRNA-Ala [K14218]
* FIV34_18045: tRNA-Ala [K14218]
* FIV34_08770: tRNA-Ala [K14218]
* FIV34_19685: tRNA-Ala [K14218]
* FIV34_14875: tRNA-Arg [K14219]
* FIV34_13755: tRNA-Arg [K14219]
* FIV34_13765: tRNA-Arg [K14219]
* FIV34_19355: tRNA-Arg [K14219]
* FIV34_06335: tRNA-Asn [K14220]
* FIV34_13690: tRNA-Asp [K14221]
* FIV34_08405: tRNA-Asp [K14221]
* FIV34_07050: tRNA-Cys [K14222]
* FIV34_04905: tRNA-Gln [K14223]
* FIV34_02485: tRNA-Gln [K14223]
* FIV34_13895: tRNA-Glu [K14224]
* FIV34_08410: tRNA-Glu [K14224]
* FIV34_07130: tRNA-Gly [K14225]
* FIV34_07045: tRNA-Gly [K14225]
* FIV34_03035: tRNA-Gly [K14225]
* FIV34_04975: tRNA-Gly [K14225]
* FIV34_13750: tRNA-His [K14226]
* FIV34_18050: tRNA-Ile [K14227]
* FIV34_19690: tRNA-Ile [K14227]
* FIV34_08185: tRNA-Leu [K14228]
* FIV34_08795: tRNA-Leu [K14228]
* FIV34_13735: tRNA-Leu [K14228]
* FIV34_07055: tRNA-Leu [K14228]
* FIV34_07575: tRNA-Leu [K14228]
* FIV34_13745: tRNA-Lys [K14229]
* FIV34_16980: tRNA-Lys [K14229]
* FIV34_11945: tRNA-Met [K14230]
* FIV34_01480: tRNA-Met [K14230]
* FIV34_13390: tRNA-Met [K14230]
* FIV34_01310: tRNA-Met [K14230]
* FIV34_15890: tRNA-Phe [K14231]
* FIV34_06425: tRNA-Pro [K14232]
* FIV34_06855: tRNA-Pro [K14232]
* FIV34_13760: tRNA-Pro [K14232]
* FIV34_13585: tRNA-Ser [K14233]
* FIV34_06850: tRNA-Ser [K14233]
* FIV34_13645: tRNA-Ser [K14233]
* FIV34_12215: tRNA-Ser [K14233]
* FIV34_04075: tRNA-Thr [K14234]
* FIV34_15080: tRNA-Thr [K14234]
* FIV34_04980: tRNA-Thr [K14234]
* FIV34_04990: tRNA-Trp [K14235]
* FIV34_04970: tRNA-Tyr [K14236]
* FIV34_15025: tRNA-Val [K14237]
* FIV34_13695: tRNA-Val [K14237]
* FIV34_06350: tRNA-Val [K14237]
* FIV34_10815: tRNA-Sec [K14238]
